Photosynthesis > photophosphorylation > photosystem II > assembly > assembly factor (Psb32)
Anthoceros agrestis, MapMan bin assignment (PLAZA 5.0)

Identifier: 1.1.1.3.12
Parent bin: Photosynthesis > photophosphorylation > photosystem II > assembly

Genes assigned to this bin (1):
- AagrBONN_evm.TU.Sc2ySwM_228.2947
